Chorismate biosynthesis in Gelidibacter maritimus

Class: Metabolic intermediate biosynthesis. Proteins placed by automatic annotation (unreviewed entries).

Sub-pathway: chorismate from D-erythrose 4-phosphate and phosphoenolpyruvate
Step 3 of 7: 3-dehydroquinate dehydratase (EC 4.2.1.10). Genes: aroQ (H3Z82_07485, A0A7W2R390)
  3-dehydroquinate = 3-dehydroshikimate + H2O [RHEA:21096]
Step 5 of 7: shikimate kinase (EC 2.7.1.71). Genes: aroK (H3Z82_17845, A0A7W2R5B1)
  shikimate + ATP = 3-phosphoshikimate + ADP + H(+) [RHEA:13121]
Step 6 of 7: 3-phosphoshikimate 1-carboxyvinyltransferase (EC 2.5.1.19). Genes: aroA (H3Z82_15395, A0A7W2R4R3)
  3-phosphoshikimate + phosphoenolpyruvate = 5-O-(1-carboxyvinyl)-3-phosphoshikimate + phosphate [RHEA:21256]
Step 7 of 7: chorismate synthase (EC 4.2.3.5). Genes: aroC (H3Z82_15705, A0A7W2M7I6)
  5-O-(1-carboxyvinyl)-3-phosphoshikimate = chorismate + phosphate [RHEA:21020]
